Organism: Mesorhizobium helmanticense. Proteins placed by automatic annotation (unreviewed entries).

Member: enoyl-[acyl-carrier-protein] reductase (NADH) (EC 1.3.1.9). Genes: C9427_15805 (A0A2T4IV65), C9427_12365 (A0A2T4IXL8)
  a 2,3-saturated acyl-[ACP] + NAD(+) = a (2E)-enoyl-[ACP] + NADH + H(+) [RHEA:10240]
Member: beta-ketoacyl-[acyl-carrier-protein] synthase III (EC 2.3.1.180). Genes: fabH (C9427_00985, A0A2T4J2Z5)
  malonyl-[ACP] + acetyl-CoA + H(+) = 3-oxobutanoyl-[ACP] + CO2 + CoA [RHEA:12080]
Member: 3-hydroxyacyl-[acyl-carrier-protein] dehydratase (EC 4.2.1.59); trans-2-decenoyl-[acyl-carrier-protein] isomerase (EC 5.3.3.14). Genes: fabA (C9427_12375, A0A2T4IXE2)
  a (3R)-hydroxyacyl-[ACP] = a (2E)-enoyl-[ACP] + H2O [RHEA:13097]
  (3R)-hydroxydecanoyl-[ACP] = (2E)-decenoyl-[ACP] + H2O [RHEA:41860]
  (2E)-decenoyl-[ACP] = (3Z)-decenoyl-[ACP] [RHEA:23568]
Member: 3-oxoacyl-[acyl-carrier-protein] reductase (EC 1.1.1.100). Genes: fabG (C9427_26845, A0A2T4INU4)
  a (3R)-hydroxyacyl-[ACP] + NADP(+) = a 3-oxoacyl-[ACP] + NADPH + H(+) [RHEA:17397]
Member: beta-ketoacyl-[acyl-carrier-protein] synthase I (EC 2.3.1.41); beta-ketoacyl-[acyl-carrier-protein] synthase II (EC 2.3.1.179). Genes: fabF (C9427_26855, A0A2T4IP06)
  a fatty acyl-[ACP] + malonyl-[ACP] + H(+) = a 3-oxoacyl-[ACP] + holo-[ACP] + CO2 [RHEA:22836]
  (9Z)-hexadecenoyl-[ACP] + malonyl-[ACP] + H(+) = 3-oxo-(11Z)-octadecenoyl-[ACP] + holo-[ACP] + CO2 [RHEA:55040]
Other members. Genes: acpP (C9427_26850, A0A2T4INX1), C9427_08390 (A0A2T4IZE9), C9427_04015 (A0A2T4J1Z2)

Pathway: fatty acid biosynthesis (lipid metabolism) in Mesorhizobium helmanticense.
